Pathway: Hippo signaling pathway - fly - Helicoverpa zea (corn earworm)
KEGG pathway hze04391
Organism: Helicoverpa zea (corn earworm) (Eukaryotes > Animals > Insects > Lepidoptera)
Genes are placed on KEGG's reference pathway by orthology. The organism may not use every step.
Class: Environmental Information Processing > Signal transduction

[Interactions and regulation (reference wiring, genes placed by orthology)]
- fj inhibits ds.
- ds binds ft.
- ft indirectly inhibits dachs.
- ft activates ex.
- dachs inhibits wts.
- wts inhibits yki by phosphorylation.
- ex binds Mer.
- ex activates hpo.
- Mer binds kibra.
- Mer activates sav.
- kibra activates sav.
- hpo activates wts and mats by phosphorylation.
- ed binds ed.
- ed binds A2 group (A2, A1, 124633184 [ACTB_G1], 124633185 [ACTB_G1]).
- A2 group indirectly inhibits wts.
- dco activates ft by phosphorylation.
- lft activates ft.
- l(2)gl inhibits aPKC.
- wgn indirectly activates bsk.
- bsk indirectly inhibits wts.
- Gug binds ft.
- app indirectly activates dachs.
- fj activates ft.
- The complex of yki + scalloped induces expression of Cyce, Myc, ex, kibra, fj, crb, dally, wg, vn and 124638186 [KRN].
- crb binds crb.
- crb activates ex.
- jub inhibits sav and wts.
- l(2)gl indirectly inhibits yki.
- The complex of hth + yki induces expression of Myc.

[Genes]
- lft (124633625): protein limb expression 1 homolog [K16673]
- fj (124643760): extracellular serine/threonine protein kinase four-jointed [K16674]
- ds (124630154): protein dachsous [K16507]
- ft (124629501): cadherin-related tumor suppressor [K16669]
- dco (124633239): casein kinase I [K08960; EC 2.7.11.1]
- Gug (124637395): arginine-glutamic acid dipeptide repeats protein [K05628]
- app (124630281): palmitoyltransferase ZDHHC18-like [K16675; EC 2.3.1.225]
- 124633942: lipoma-preferred partner homolog [K16676]
- 124637949: lipoma-preferred partner homolog [K16676]
- dachs (124634908): unconventional myosin-IXb isoform X1 [K16677]
- l(2)gl (124633437): lethal(2) giant larvae protein isoform X1 [K06094]
- aPKC (124638661): atypical protein kinase C isoform X1 [K06069; EC 2.7.11.13]
- mts (124639087): serine/threonine-protein phosphatase 2A catalytic subunit beta isoform [K04382; EC 3.1.3.16]
- Pp2A-29B (124641869): serine/threonine-protein phosphatase PP2A 65 kDa regulatory subunit [K03456]
- tws (124642013): serine/threonine-protein phosphatase 2A 55 kDa regulatory subunit B alpha isoform isoform X1 [K04354]
- wgn (124632316): tumor necrosis factor receptor superfamily member wengen isoform X1 [K16679]
- bsk (124638744): stress-activated protein kinase JNK isoform X1 [K04440; EC 2.7.11.24]
- ed (124629599): hemicentin-2 [K16680]
- 124633184: actin-5C [K05692]
- 124633185: actin, cytoplasmic A3a [K05692]
- A2 (124637473): actin, muscle-type A2 [K05692]
- A1 (124642217): actin, muscle [K05692]
- crb (124637700): protein crumbs isoform X1 [K16681]
- baz (124631249): partitioning defective 3 homolog isoform X1 [K04237]
- par-6 (124641584): partitioning defective protein 6 [K06093]
- sdt (124636212): protein PALS1 isoform X1 [K06091]
- Patj (124630867): patj homolog [K06095]
- 124639996: patj homolog [K06095]
- jub (124645552): LIM domain-containing protein jub isoform X1 [K16682]
- scrib (124634293): protein lap4 isoform X1 [K16175]
- dlg1 (124629570): disks large 1 tumor suppressor protein isoform X1 [K12076]
- 124632086: disks large homolog 2-like isoform X1 [K12076]
- Dlg5 (124638694): disks large homolog 5 [K24050]
- ex (124629581): protein expanded [K16683]
- Mer (124639844): moesin/ezrin/radixin homolog 2 isoform X1 [K16684]
- kibra (124635552): protein kibra [K16685]
- hpo (124631471): serine/threonine-protein kinase 4 isoform X1 [K04412]
- sav (124639964): protein salvador homolog 1 isoform X1 [K16686]
- wts (124634654): serine/threonine-protein kinase Warts-like [K08791; EC 2.7.11.1]
- mats (124634340): MOB kinase activator-like 1 isoform X1 [K06685]
- yki (124630553): transcriptional coactivator YAP1 isoform X1 [K16687]
- 14-3-3zeta (124642755): 14-3-3 protein zeta isoform X1 [K16197]
- 14-3-3epsilon (124639341): 14-3-3 protein epsilon [K06630]
- Mad (124629735): protein mothers against dpp [K04676]
- scalloped (124632326): transcriptional enhancer factor TEF-1 isoform X1 [K09448]
- hth (124640375): homeobox protein homothorax isoform X1 [K16672]
- Cyce (124633707): G1/S-specific cyclin-E [K06626]
- Myc (124635434): myc proto-oncogene protein [K04377]
- dally (124642434): division abnormally delayed protein [K02306]
- wg (124645921): protein Wnt-1 [K03209]
- vn (124630590): protein vein isoform X1 [K16690]
- 124638186: pro-epidermal growth factor-like [K16691]
